Carbohydrate metabolism > nucleotide sugar biosynthesis > UDP-N-acetylglucosamine biosynthesis > de novo biosynthesis > N-acetylglucosamine-phosphate mutase
Brassica rapa, MapMan bin assignment (PLAZA 5.0)

Identifier: 3.13.9.1.3
Parent bin: Carbohydrate metabolism > nucleotide sugar biosynthesis > UDP-N-acetylglucosamine biosynthesis > de novo biosynthesis

Genes assigned to this bin (2):
- BraA03t10187Z
- BraA10t44206Z
